D-Glutamine and D-glutamate metabolism in Prevotella copri 2 (metagenomic species pangenome msp_0224)
Subsystem of Gut microbiome atlas model msp_0224, a genome-scale metabolic model of Prevotella copri 2 (metagenomic species pangenome msp_0224). It holds 3 reactions.
The model file names no subsystems; reactions are grouped by the subsystem or pathway that their identifiers have in BiGG, VMH, KEGG or MetaCyc, so a group may be only a fragment of its pathway.

reaction | equation | compartment | EC | gene rule | PMID
L-Glutamate racemase | L-Glutamate ⇌ D-Glutamate | cytosol | 5.1.1.3 | - | -
UDP-N-acetylmuramoyl-L-alanine:D-glutamate ligase(ADP-forming) | ATP + D-Glutamate + UDP-N-acetylmuramoyl-L-alanine → ADP + Phosphate + H+ + UDP-N-acetylmuramoyl-L-alanyl-D-glutamate | cytosol | 6.3.2.9 | - | -
UDP-N-acetylmuramate:L-alanine ligase (ADP-forming) | ATP + L-Alanine + UDP-MurNAc → ADP + Phosphate + H+ + UDP-N-acetylmuramoyl-L-alanine | cytosol | 6.3.2.8 | - | -